Chorismate biosynthesis in Massilia timonae CCUG 45783

Class: Metabolic intermediate biosynthesis. Proteins placed by automatic annotation (unreviewed entries).

Sub-pathway: chorismate from D-erythrose 4-phosphate and phosphoenolpyruvate
Step 1 of 7: 3-deoxy-7-phosphoheptulonate synthase (EC 2.5.1.54). Genes: HMPREF9710_03508 (K9DR14), HMPREF9710_01560 (K9DWY1)
  D-erythrose 4-phosphate + phosphoenolpyruvate + H2O = 7-phospho-2-dehydro-3-deoxy-D-arabino-heptonate + phosphate [RHEA:14717]
Step 2 of 7: 3-dehydroquinate synthase (EC 4.2.3.4); shikimate kinase (EC 2.7.1.71). Genes: aroB (HMPREF9710_00375, K9DLU0)
  7-phospho-2-dehydro-3-deoxy-D-arabino-heptonate = 3-dehydroquinate + phosphate [RHEA:21968]
  shikimate + ATP = 3-phosphoshikimate + ADP + H(+) [RHEA:13121]
Step 3 of 7: 3-dehydroquinate dehydratase (EC 4.2.1.10). Genes: aroQ (HMPREF9710_01479, K9DIG1)
  3-dehydroquinate = 3-dehydroshikimate + H2O [RHEA:21096]
Step 4 of 7: shikimate dehydrogenase (NADP(+)) (EC 1.1.1.25). Genes: aroE (HMPREF9710_01487, K9DEF5)
  shikimate + NADP(+) = 3-dehydroshikimate + NADPH + H(+) [RHEA:17737]
Step 6 of 7: 3-phosphoshikimate 1-carboxyvinyltransferase (EC 2.5.1.19). Genes: aroA (HMPREF9710_03786, K9D9R2)
  3-phosphoshikimate + phosphoenolpyruvate = 5-O-(1-carboxyvinyl)-3-phosphoshikimate + phosphate [RHEA:21256]
Step 7 of 7: chorismate synthase (EC 4.2.3.5). Genes: aroC (HMPREF9710_04537, K9D7M4)
  5-O-(1-carboxyvinyl)-3-phosphoshikimate = chorismate + phosphate [RHEA:21020]
